A KEGG organism pathway
Organism: Flavobacterium enshiense (Prokaryotes > Bacteria > Bacteroidota > Flavobacterium)
Genes are placed on KEGG's reference pathway by orthology. The organism may not use every step.

Interactions and regulation (reference wiring, genes placed by orthology):
- Key: -> activation, -| inhibition, => induced expression, =| repressed expression, --- binding, -+- dissociation, ..> indirect effect, -/- lost interaction, ... state change.
- LZF87_11480 [iscS] -> LZF87_01820 [moeB]

Genes:
- LZF87_11480: cysteine desulfurase [K04487; EC 2.8.1.7]
- mnmA (LZF87_13545): tRNA 2-thiouridine(34) synthase MnmA [K00566; EC 2.8.1.13]
- LZF87_01820: HesA/MoeB/ThiF family protein [K21029; EC 2.7.7.80]
- thiS (LZF87_01785): sulfur carrier protein ThiS [K03154]

Name of this pathway: Sulfur relay system - Flavobacterium enshiense
KEGG pathway feh04122
Class: Genetic Information Processing > Folding, sorting and degradation
